Glycine, serine and threonine metabolism - Microbacterium schleiferi
KEGG pathway msf00260
Organism: Microbacterium schleiferi (Prokaryotes > Bacteria > Actinomycetota > Microbacterium)
Genes are placed on KEGG's reference pathway by orthology. The organism may not use every step.
Class: Metabolism > Amino acid metabolism

Threonine biosynthesis, aspartate => homoserine => threonine (module M00018, complete in this genome)
1) L-Aspartate => 4-Phospho-L-aspartate. ATP + L-Aspartate <=> ADP + 4-Phospho-L-aspartate (R00480, EC 2.7.2.4). Catalysed by aspartate kinase: IT882_12350.
2) 4-Phospho-L-aspartate => L-Aspartate 4-semialdehyde. L-Aspartate 4-semialdehyde + Orthophosphate + NADP+ <=> 4-Phospho-L-aspartate + NADPH + H+ (R02291, EC 1.2.1.11). Catalysed by aspartate-semialdehyde dehydrogenase: IT882_12340.
3) L-Aspartate 4-semialdehyde <=> L-Homoserine. L-Homoserine + NAD+ <=> L-Aspartate 4-semialdehyde + NADH + H+ (R01773, EC 1.1.1.3). Catalysed by homoserine dehydrogenase: IT882_04190. Alternatively: L-Homoserine + NADP+ <=> L-Aspartate 4-semialdehyde + NADPH + H+ (R01775, EC 1.1.1.3). Catalysed by homoserine dehydrogenase: IT882_04190.
4) L-Homoserine => O-Phospho-L-homoserine. ATP + L-Homoserine <=> ADP + O-Phospho-L-homoserine (R01771, EC 2.7.1.39). Catalysed by homoserine kinase: IT882_04200.
5) O-Phospho-L-homoserine => L-Threonine. O-Phospho-L-homoserine + H2O <=> L-Threonine + Orthophosphate (R01466, EC 4.2.3.1). Catalysed by threonine synthase: IT882_04195.

Serine biosynthesis, glycerate-3P => serine (module M00020, complete in this genome)
1) 3-Phospho-D-glycerate <=> 3-Phosphonooxypyruvate. 3-Phospho-D-glycerate + NAD+ <=> 3-Phosphonooxypyruvate + NADH + H+ (R01513, EC 1.1.1.95). Catalysed by D-3-phosphoglycerate dehydrogenase / 2-oxoglutarate reductase: IT882_09690.
2) 3-Phosphonooxypyruvate <=> O-Phospho-L-serine. O-Phospho-L-serine + 2-Oxoglutarate <=> 3-Phosphonooxypyruvate + L-Glutamate (R04173, EC 2.6.1.52). Catalysed by phosphoserine aminotransferase: IT882_11790.
3) O-Phospho-L-serine => L-Serine. O-Phospho-L-serine + H2O <=> L-Serine + Orthophosphate (R00582, EC 3.1.3.3). Catalysed by phosphoserine phosphatase: serB (IT882_07210).

Glycine cleavage system (module M00621, partly present)
1) Glycine + Lipoylprotein => [Protein]-S8-aminomethyldihydrolipoyllysine + CO2. Reaction R03425. No gene is listed for this step.
2) [Protein]-S8-aminomethyldihydrolipoyllysine + Tetrahydrofolate <=> Dihydrolipoylprotein + 5,10-Methylenetetrahydrofolate + Ammonia (R04125, EC 2.1.2.10). Catalysed by glycine cleavage system T protein (aminomethyltransferase): IT882_10565.
3) Dihydrolipoylprotein => Lipoylprotein. Dihydrolipoylprotein + NAD+ <=> Lipoylprotein + NADH + H+ (R03815, EC 1.8.1.4). Catalysed by dihydrolipoyl dehydrogenase: lpdA (IT882_06060), lpdA (IT882_07915).
4) From the substrate of step 2: Glycine + Tetrahydrofolate => Ammonia + 5,10-Methylenetetrahydrofolate. Glycine + Tetrahydrofolate + NAD+ <=> 5,10-Methylenetetrahydrofolate + Ammonia + CO2 + NADH + H+ (R01221, EC 1.4.1.27). Catalysed by dihydrolipoyl dehydrogenase: lpdA; glycine cleavage system T protein (aminomethyltransferase): IT882_10565; glycine cleavage system H protein: gcvH (IT882_10560).

Further reactions
* Glycine <=> L-Serine. 5,10-Methylenetetrahydrofolate + Glycine + H2O <=> Tetrahydrofolate + L-Serine (R00945, EC 2.1.2.1). Catalysed by glycine hydroxymethyltransferase: IT882_03270.
* L-Serine => Pyruvate. L-Serine <=> Pyruvate + Ammonia (R00220, EC 4.3.1.19). Catalysed by threonine dehydratase: IT882_10775.
* Choline => Betaine aldehyde. Choline + Acceptor <=> Betaine aldehyde + Reduced acceptor (R01025, EC 1.1.99.1). Catalysed by choline dehydrogenase: IT882_00515.
* L-Threonine => 2-Oxobutanoate. L-Threonine <=> 2-Oxobutanoate + Ammonia (R00996, EC 4.3.1.19). Catalysed by threonine dehydratase: IT882_10775.
* L-Serine => L-Tryptophan. L-Serine + Indoleglycerol phosphate <=> L-Tryptophan + D-Glyceraldehyde 3-phosphate + H2O (R02722, EC 4.2.1.20). Catalysed by tryptophan synthase alpha chain: IT882_07480.
* D-Glycerate => 2-Phospho-D-glycerate. D-Glycerate + ATP <=> 2-Phospho-D-glycerate + ADP (R08572, EC 2.7.1.165). Catalysed by glycerate 2-kinase: IT882_14280.
* 2-Phospho-D-glycerate <=> 3-Phospho-D-glycerate (R01518, EC 5.4.2.11). Catalysed by 2,3-bisphosphoglycerate-dependent phosphoglycerate mutase: IT882_12015.

Modules complete in this genome
* Serine biosynthesis, glycerate-3P => serine (M00020)
* Threonine biosynthesis, aspartate => homoserine => threonine (M00018)
